A KEGG organism pathway
Organism: Calliphora vicina (urban bluebottle blowfly) (Eukaryotes > Animals > Insects > Diptera)
Projected from a reference pathway through KEGG orthologs, so not all of it need apply to this organism.
Only part of this genome's gene assignments is listed here.

Genes:
* Prosalpha6 (135951353): 20S proteasome subunit alpha 6 [K02725; EC 3.4.25.1]
* Prosalpha2 (135960056): 20S proteasome subunit alpha 2 [K02726; EC 3.4.25.1]
* Prosalpha7 (135961086): 20S proteasome subunit alpha 7 [K02727; EC 3.4.25.1]
* Prosalpha3 (135960694): 20S proteasome subunit alpha 3 [K02728; EC 3.4.25.1]
* Prosalpha5 (135960888): 20S proteasome subunit alpha 5 [K02729; EC 3.4.25.1]
* 135960833: 20S proteasome subunit alpha 1 [K02730; EC 3.4.25.1]
* Prosalpha4 (135957209): 20S proteasome subunit alpha 4 [K02731; EC 3.4.25.1]
* Prosbeta6 (135954490): 20S proteasome subunit beta 6 [K02732; EC 3.4.25.1]
* Prosbeta4 (135950072): 20S proteasome subunit beta 4 [K02734; EC 3.4.25.1]
* Prosbeta3 (135949398): 20S proteasome subunit beta 3 [K02735; EC 3.4.25.1]
* Prosbeta7 (135960679): 20S proteasome subunit beta 7 [K02736; EC 3.4.25.1]
* Prosbeta5 (135959604): 20S proteasome subunit beta 5 [K02737; EC 3.4.25.1]
* Prosbeta1 (135959572): 20S proteasome subunit beta 1 [K02738; EC 3.4.25.1]
* Prosbeta2 (135954420): 20S proteasome subunit beta 2 [K02739; EC 3.4.25.1]
* Rpn1 (135953407): 26S proteasome regulatory subunit N1 [K03028]
* Rpn10 (135954048): 26S proteasome regulatory subunit N10 [K03029]
* Rpn11 (135951038): 26S proteasome regulatory subunit N11 [K03030]
* Rpn12 (135956531): 26S proteasome regulatory subunit N12 [K03031]
* Rpn2 (135948745): 26S proteasome regulatory subunit N2 [K03032]
* Rpn3 (135950021): 26S proteasome regulatory subunit N3 [K03033]
* Rpn5 (135949575): 26S proteasome regulatory subunit N5 [K03035]
* Rpn6 (135959650): 26S proteasome regulatory subunit N6 [K03036]
* Rpn7 (135948769): 26S proteasome regulatory subunit N7 [K03037]
* Rpn8 (135959982): 26S proteasome regulatory subunit N8 [K03038]
* Rpn9 (135963579): 26S proteasome regulatory subunit N9 [K03039]
* Rpt1 (135963937): 26S proteasome regulatory subunit T1 [K03061]
* Rpt2 (135964011): 26S proteasome regulatory subunit T2 [K03062]
* Rpt3 (135956581): 26S proteasome regulatory subunit T3 [K03063]
* Rpt4 (135959242): 26S proteasome regulatory subunit T4 [K03064]
* Rpt5 (135963804): 26S proteasome regulatory subunit T5 [K03065]
* Rpt6 (135956441): 26S proteasome regulatory subunit T6 [K03066]
* Rpn13 (135959825): 26S proteasome regulatory subunit N13 [K06691]
* 135955321: 26S proteasome regulatory subunit N4 [K06693]
* REG (135958250): proteasome activator subunit 3 (PA28 gamma) [K06698]
* PI31 (135959963): proteasome inhibitor subunit 1 (PI31) [K06700]
* Pomp (135950166): proteasome maturation protein [K11599]

This pathway is Proteasome - Calliphora vicina (urban bluebottle blowfly).
KEGG pathway cvj03050
Class: Genetic Information Processing > Folding, sorting and degradation

The proteasome is a protein-destroying apparatus involved in many essential cellular functions, such as regulation of cell cycle, cell differentiation, signal transduction pathways, antigen processing for appropriate immune responses, stress signaling, inflammatory responses, and apoptosis. It is capable of degrading a variety of cellular proteins in a rapid and timely fashion and most substrate proteins are modified by ubiquitin before their degradation by the proteasome. The proteasome is a large protein complex consisting of a proteolytic core called the 20S particle and ancillary factors that regulate its activity in various ways. The most common form is the 26S proteasome containing one 20S core particle and two 19S regulatory particles that enable the proteasome to degrade ubiquitinated proteins by an ATP-dependent mechanism. Another form is the immunoproteasome containing two 11S regulatory particles, PA28 alpha and PA28 beta, which are induced by interferon gamma under the conditions of intensified immune response. Other regulatory particles include PA28 gamma and PA200. Although PA28 gamma also belongs to a family of activators of the 20S proteasome, it is localized within the nucleus and forms a homoheptamer. PA28 gamma has been implicated in the regulation of cell cycle progression and apoptosis. PA200 has been identified as a large nuclear protein that stimulates proteasomal hydrolysis of peptides.
